Novobiocin biosynthesis - Sphaerospermopsis kisseleviana
KEGG pathway skv00401
Organism: Sphaerospermopsis kisseleviana (Prokaryotes > Bacteria > Cyanobacteriota > Sphaerospermopsis)
Projected from a reference pathway through KEGG orthologs, so not all of it need apply to this organism.
Only part of this genome's gene assignments is listed here.
Class: Metabolism > Biosynthesis of other secondary metabolites

## Reactions
* L-Tyrosine <=> 3-(4-Hydroxyphenyl)pyruvate. L-Tyrosine + 2-Oxoglutarate <=> 3-(4-Hydroxyphenyl)pyruvate + L-Glutamate (R00734, EC 2.6.1.1, 2.6.1.9). Catalysed by aspartate aminotransferase: NIES73_43460; histidinol-phosphate aminotransferase: NIES73_15840.
